Glycine and Serine Metabolism in Adhaeribacter aquaticus DSM 16391
Subsystem of EMBL GEMs Adhaeribacter aquaticus DSM 16391, a genome-scale metabolic model of Adhaeribacter aquaticus DSM 16391. It holds 7 reactions and 9 genes.
The model file names no subsystems; reactions are grouped by the subsystem or pathway that their identifiers have in BiGG, VMH, KEGG or MetaCyc, so a group may be only a fragment of its pathway.

reaction | equation | compartment | EC | gene rule | PMID
D-serine dehydrogenase | NADP+ + D-Serine ⇌ 2-Aminomalonate semialdehyde + H+ + NADPH | cytosol | - | WP_026462849.1 | -
L-serine dehydrogenase | NADP+ + L-Serine ⇌ 2-Aminomalonate semialdehyde + H+ + NADPH | cytosol | 1.1.1.276 | WP_026462849.1 or WP_026464673.1 | -
Glycine hydroxymethyltransferase, reversible | L-Serine + 5,6,7,8-Tetrahydrofolate ⇌ Glycine + H2O + 5,10-Methylenetetrahydrofolate | cytosol | 2.1.2.1 | WP_026462462.1 | -
Glycine C-acetyltransferase | Acetyl-CoA + Glycine ⇌ L-2-Amino-3-oxobutanoate + CoA | cytosol | 2.3.1.37 | WP_026464490.1 | -
Phosphoglycerate dehydrogenase | 3-Phospho-D-glycerate + NAD+ → 3-Phosphohydroxypyruvate + H+ + NADH | cytosol | 1.1.1.95 | WP_026462806.1 or WP_026462875.1 | -
Phosphoserine transaminase | 3-Phosphohydroxypyruvate + L-Glutamate → 2-Oxoglutarate + O-Phospho-L-serine | cytosol | 2.6.1.52 | WP_026462845.1 or WP_026462876.1 | -
Sarcosine oxidase | H2O + O2 + Sarcosine → Formaldehyde + Glycine + Hydrogen peroxide | cytosol | 1.5.3.1 | WP_026463090.1 | -